Pathway: Fatty acid biosynthesis - Aliivibrio fischeri MJ11
KEGG pathway vfm00061
Organism: Aliivibrio fischeri MJ11 (Prokaryotes > Bacteria > other Gammaproteobacteria > Aliivibrio)
Derived from the reference map by orthology, which does not show that the pathway is active here.
Class: Metabolism > Lipid metabolism

[Fatty acid biosynthesis, elongation (module M00083, complete in this genome)]
(1) Acetyl-[acyl-carrier protein] + Malonyl-[acyl-carrier protein] => Acetoacetyl-[acp]. Acetyl-[acyl-carrier protein] + Malonyl-[acyl-carrier protein] <=> Acetoacetyl-[acp] + CO2 + Acyl-carrier protein (R04355, EC 2.3.1.179, 2.3.1.41). Catalysed by 3-oxoacyl-[acyl-carrier-protein] synthase I: VFMJ11_0895, VFMJ11_1826; 3-oxoacyl-[acyl-carrier-protein] synthase II: VFMJ11_0898, fabF (VFMJ11_1865).
(2) Acetoacetyl-[acp] <=> (3R)-3-Hydroxybutanoyl-[acyl-carrier protein]. (3R)-3-Hydroxybutanoyl-[acyl-carrier protein] + NADP+ <=> Acetoacetyl-[acp] + NADPH + H+ (R04533, EC 1.1.1.100). Catalysed by 3-oxoacyl-[acyl-carrier protein] reductase: VFMJ11_0897, fabG (VFMJ11_1867).
(3) (3R)-3-Hydroxybutanoyl-[acyl-carrier protein] <=> But-2-enoyl-[acyl-carrier protein]. (3R)-3-Hydroxybutanoyl-[acyl-carrier protein] <=> But-2-enoyl-[acyl-carrier protein] + H2O (R04428, EC 4.2.1.59). Catalysed by 3-hydroxyacyl-[acyl-carrier protein] dehydratase / trans-2-decenoyl-[acyl-carrier protein] isomerase: fabA (VFMJ11_1370); 3-hydroxyacyl-[acyl-carrier-protein] dehydratase: fabZ (VFMJ11_2085).
(4) But-2-enoyl-[acyl-carrier protein] <=> Butyryl-[acp]. Butyryl-[acp] + NAD+ <=> But-2-enoyl-[acyl-carrier protein] + NADH + H+ (R04429, EC 1.3.1.9). Catalysed by enoyl-[acyl-carrier protein] reductase / trans-2-enoyl-CoA reductase (NAD+): VFMJ11_0926.
(5) Butyryl-[acp] + Malonyl-[acyl-carrier protein] => 3-Oxohexanoyl-[acp]. Butyryl-[acp] + Malonyl-[acyl-carrier protein] <=> 3-Oxohexanoyl-[acp] + CO2 + Acyl-carrier protein (R04952, EC 2.3.1.179, 2.3.1.41). Catalysed by 3-oxoacyl-[acyl-carrier-protein] synthase I: VFMJ11_0895, VFMJ11_1826; 3-oxoacyl-[acyl-carrier-protein] synthase II: VFMJ11_0898, fabF.
(6) 3-Oxohexanoyl-[acp] <=> (3R)-3-Hydroxyhexanoyl-[acyl-carrier protein]. (3R)-3-Hydroxyhexanoyl-[acyl-carrier protein] + NADP+ <=> 3-Oxohexanoyl-[acp] + NADPH + H+ (R04953, EC 1.1.1.100). Catalysed by 3-oxoacyl-[acyl-carrier protein] reductase: VFMJ11_0897, fabG.
(7) (3R)-3-Hydroxyhexanoyl-[acyl-carrier protein] <=> trans-Hex-2-enoyl-[acp]. (3R)-3-Hydroxyhexanoyl-[acyl-carrier protein] <=> trans-Hex-2-enoyl-[acp] + H2O (R04954, EC 4.2.1.59). Catalysed by 3-hydroxyacyl-[acyl-carrier protein] dehydratase / trans-2-decenoyl-[acyl-carrier protein] isomerase: fabA; 3-hydroxyacyl-[acyl-carrier-protein] dehydratase: fabZ.
(8) trans-Hex-2-enoyl-[acp] <=> Hexanoyl-[acp]. Hexanoyl-[acp] + NAD+ <=> trans-Hex-2-enoyl-[acp] + NADH + H+ (R04955, EC 1.3.1.9). Catalysed by enoyl-[acyl-carrier protein] reductase / trans-2-enoyl-CoA reductase (NAD+): VFMJ11_0926.
(9) Hexanoyl-[acp] + Malonyl-[acyl-carrier protein] => 3-Oxooctanoyl-[acp]. Hexanoyl-[acp] + Malonyl-[acyl-carrier protein] <=> 3-Oxooctanoyl-[acp] + CO2 + Acyl-carrier protein (R04957, EC 2.3.1.179, 2.3.1.41). Catalysed by 3-oxoacyl-[acyl-carrier-protein] synthase I: VFMJ11_0895, VFMJ11_1826; 3-oxoacyl-[acyl-carrier-protein] synthase II: VFMJ11_0898, fabF.
(10) 3-Oxooctanoyl-[acp] <=> (3R)-3-Hydroxyoctanoyl-[acyl-carrier protein]. (3R)-3-Hydroxyoctanoyl-[acyl-carrier protein] + NADP+ <=> 3-Oxooctanoyl-[acp] + NADPH + H+ (R04536, EC 1.1.1.100). Catalysed by 3-oxoacyl-[acyl-carrier protein] reductase: VFMJ11_0897, fabG.
(11) (3R)-3-Hydroxyoctanoyl-[acyl-carrier protein] <=> trans-Oct-2-enoyl-[acp]. (3R)-3-Hydroxyoctanoyl-[acyl-carrier protein] <=> trans-Oct-2-enoyl-[acp] + H2O (R04537, EC 4.2.1.59). Catalysed by 3-hydroxyacyl-[acyl-carrier protein] dehydratase / trans-2-decenoyl-[acyl-carrier protein] isomerase: fabA; 3-hydroxyacyl-[acyl-carrier-protein] dehydratase: fabZ.
(12) trans-Oct-2-enoyl-[acp] <=> Octanoyl-[acp]. Octanoyl-[acp] + NAD+ <=> trans-Oct-2-enoyl-[acp] + NADH + H+ (R04958, EC 1.3.1.9). Catalysed by enoyl-[acyl-carrier protein] reductase / trans-2-enoyl-CoA reductase (NAD+): VFMJ11_0926.
(13) Octanoyl-[acp] + Malonyl-[acyl-carrier protein] => 3-Oxodecanoyl-[acp]. Octanoyl-[acp] + Malonyl-[acyl-carrier protein] <=> 3-Oxodecanoyl-[acp] + CO2 + Acyl-carrier protein (R04960, EC 2.3.1.179, 2.3.1.41). Catalysed by 3-oxoacyl-[acyl-carrier-protein] synthase I: VFMJ11_0895, VFMJ11_1826; 3-oxoacyl-[acyl-carrier-protein] synthase II: VFMJ11_0898, fabF.
(14) 3-Oxodecanoyl-[acp] <=> (3R)-3-Hydroxydecanoyl-[acyl-carrier protein]. (3R)-3-Hydroxydecanoyl-[acyl-carrier protein] + NADP+ <=> 3-Oxodecanoyl-[acp] + NADPH (R04534, EC 1.1.1.100). Catalysed by 3-oxoacyl-[acyl-carrier protein] reductase: VFMJ11_0897, fabG.
(15) (3R)-3-Hydroxydecanoyl-[acyl-carrier protein] <=> trans-Dec-2-enoyl-[acp]. (3R)-3-Hydroxydecanoyl-[acyl-carrier protein] <=> trans-Dec-2-enoyl-[acp] + H2O (R04535, EC 4.2.1.59). Catalysed by 3-hydroxyacyl-[acyl-carrier protein] dehydratase / trans-2-decenoyl-[acyl-carrier protein] isomerase: fabA; 3-hydroxyacyl-[acyl-carrier-protein] dehydratase: fabZ.
(16) trans-Dec-2-enoyl-[acp] <=> Decanoyl-[acp]. Decanoyl-[acp] + NAD+ <=> trans-Dec-2-enoyl-[acp] + NADH + H+ (R04961, EC 1.3.1.9). Catalysed by enoyl-[acyl-carrier protein] reductase / trans-2-enoyl-CoA reductase (NAD+): VFMJ11_0926.
(17) Decanoyl-[acp] + Malonyl-[acyl-carrier protein] => 3-Oxododecanoyl-[acp]. Decanoyl-[acp] + Malonyl-[acyl-carrier protein] <=> 3-Oxododecanoyl-[acp] + CO2 + Acyl-carrier protein (R04963, EC 2.3.1.179, 2.3.1.41). Catalysed by 3-oxoacyl-[acyl-carrier-protein] synthase I: VFMJ11_0895, VFMJ11_1826; 3-oxoacyl-[acyl-carrier-protein] synthase II: VFMJ11_0898, fabF.
(18) 3-Oxododecanoyl-[acp] <=> (3R)-3-Hydroxydodecanoyl-[acyl-carrier protein]. (3R)-3-Hydroxydodecanoyl-[acyl-carrier protein] + NADP+ <=> 3-Oxododecanoyl-[acp] + NADPH + H+ (R04964, EC 1.1.1.100). Catalysed by 3-oxoacyl-[acyl-carrier protein] reductase: VFMJ11_0897, fabG.
(19) (3R)-3-Hydroxydodecanoyl-[acyl-carrier protein] <=> trans-Dodec-2-enoyl-[acp]. (3R)-3-Hydroxydodecanoyl-[acyl-carrier protein] <=> trans-Dodec-2-enoyl-[acp] + H2O (R04965, EC 4.2.1.59). Catalysed by 3-hydroxyacyl-[acyl-carrier protein] dehydratase / trans-2-decenoyl-[acyl-carrier protein] isomerase: fabA; 3-hydroxyacyl-[acyl-carrier-protein] dehydratase: fabZ.
(20) trans-Dodec-2-enoyl-[acp] <=> Dodecanoyl-[acyl-carrier protein]. Dodecanoyl-[acyl-carrier protein] + NAD+ <=> trans-Dodec-2-enoyl-[acp] + NADH + H+ (R04724, EC 1.3.1.9). Catalysed by enoyl-[acyl-carrier protein] reductase / trans-2-enoyl-CoA reductase (NAD+): VFMJ11_0926.
(21) Dodecanoyl-[acyl-carrier protein] + Malonyl-[acyl-carrier protein] => 3-Oxotetradecanoyl-[acp]. Dodecanoyl-[acyl-carrier protein] + Malonyl-[acyl-carrier protein] <=> 3-Oxotetradecanoyl-[acp] + CO2 + Acyl-carrier protein (R04726, EC 2.3.1.179, 2.3.1.41). Catalysed by 3-oxoacyl-[acyl-carrier-protein] synthase I: VFMJ11_0895, VFMJ11_1826; 3-oxoacyl-[acyl-carrier-protein] synthase II: VFMJ11_0898, fabF.
(22) 3-Oxotetradecanoyl-[acp] <=> (3R)-3-Hydroxytetradecanoyl-[acyl-carrier protein]. (3R)-3-Hydroxytetradecanoyl-[acyl-carrier protein] + NADP+ <=> 3-Oxotetradecanoyl-[acp] + NADPH + H+ (R04566, EC 1.1.1.100). Catalysed by 3-oxoacyl-[acyl-carrier protein] reductase: VFMJ11_0897, fabG.
(23) (3R)-3-Hydroxytetradecanoyl-[acyl-carrier protein] <=> trans-Tetradec-2-enoyl-[acp]. (3R)-3-Hydroxytetradecanoyl-[acyl-carrier protein] <=> trans-Tetradec-2-enoyl-[acp] + H2O (R04568, EC 4.2.1.59). Catalysed by 3-hydroxyacyl-[acyl-carrier protein] dehydratase / trans-2-decenoyl-[acyl-carrier protein] isomerase: fabA; 3-hydroxyacyl-[acyl-carrier-protein] dehydratase: fabZ.
(24) trans-Tetradec-2-enoyl-[acp] <=> Tetradecanoyl-[acp]. Tetradecanoyl-[acp] + NAD+ <=> trans-Tetradec-2-enoyl-[acp] + NADH + H+ (R04966, EC 1.3.1.9). Catalysed by enoyl-[acyl-carrier protein] reductase / trans-2-enoyl-CoA reductase (NAD+): VFMJ11_0926.
(25) Tetradecanoyl-[acp] + Malonyl-[acyl-carrier protein] => 3-Oxohexadecanoyl-[acp]. Tetradecanoyl-[acp] + Malonyl-[acyl-carrier protein] <=> 3-Oxohexadecanoyl-[acp] + CO2 + Acyl-carrier protein (R04968, EC 2.3.1.179, 2.3.1.41). Catalysed by 3-oxoacyl-[acyl-carrier-protein] synthase I: VFMJ11_0895, VFMJ11_1826; 3-oxoacyl-[acyl-carrier-protein] synthase II: VFMJ11_0898, fabF.
(26) 3-Oxohexadecanoyl-[acp] <=> (3R)-3-Hydroxypalmitoyl-[acyl-carrier protein]. (3R)-3-Hydroxypalmitoyl-[acyl-carrier protein] + NADP+ <=> 3-Oxohexadecanoyl-[acp] + NADPH + H+ (R04543, EC 1.1.1.100). Catalysed by 3-oxoacyl-[acyl-carrier protein] reductase: VFMJ11_0897, fabG.
(27) (3R)-3-Hydroxypalmitoyl-[acyl-carrier protein] <=> trans-Hexadec-2-enoyl-[acp]. (3R)-3-Hydroxypalmitoyl-[acyl-carrier protein] <=> trans-Hexadec-2-enoyl-[acp] + H2O (R04544, EC 4.2.1.59). Catalysed by 3-hydroxyacyl-[acyl-carrier protein] dehydratase / trans-2-decenoyl-[acyl-carrier protein] isomerase: fabA; 3-hydroxyacyl-[acyl-carrier-protein] dehydratase: fabZ.
(28) trans-Hexadec-2-enoyl-[acp] <=> Hexadecanoyl-[acp]. Hexadecanoyl-[acp] + NAD+ <=> trans-Hexadec-2-enoyl-[acp] + NADH + H+ (R04969, EC 1.3.1.9). Catalysed by enoyl-[acyl-carrier protein] reductase / trans-2-enoyl-CoA reductase (NAD+): VFMJ11_0926.

[Fatty acid biosynthesis, initiation (module M00082, complete in this genome)]
(1) Acetyl-CoA <=> Malonyl-CoA. ATP + Acetyl-CoA + HCO3- <=> ADP + Orthophosphate + Malonyl-CoA (R00742, EC 6.4.1.2). Catalysed by acetyl-CoA carboxylase, biotin carboxylase subunit: accC (VFMJ11_2506); acetyl-CoA carboxylase carboxyl transferase subunit alpha: accA (VFMJ11_2080); acetyl-CoA carboxylase carboxyl transferase subunit beta: accD (VFMJ11_1820); acetyl-CoA carboxylase biotin carboxyl carrier protein: accB (VFMJ11_2505).
(2) Malonyl-CoA => Malonyl-[acyl-carrier protein]. Malonyl-CoA + Acyl-carrier protein <=> CoA + Malonyl-[acyl-carrier protein] (R01626, EC 2.3.1.39). Catalysed by [acyl-carrier-protein] S-malonyltransferase: fabD (VFMJ11_1868).
(3) From the substrate of step 1: Acetyl-CoA => Acetyl-[acyl-carrier protein]. Reaction R01624. No gene is listed for this step.
(4) Acetyl-[acyl-carrier protein] + Malonyl-[acyl-carrier protein] => Acetoacetyl-[acp]. Reaction R04355 (VFMJ11_0895, VFMJ11_1826, VFMJ11_0898, fabF), as in step 1 of module M00083.
* Alternative to steps 3-4: Acetyl-CoA + Malonyl-[acyl-carrier protein] => Acetoacetyl-[acp]. Acetyl-CoA + Malonyl-[acyl-carrier protein] <=> Acetoacetyl-[acp] + CoA + CO2 (R10707, EC 2.3.1.180). Catalysed by 3-oxoacyl-[acyl-carrier-protein] synthase III: VFMJ11_1869.

[Further reactions]
* Hexadecanoic acid => Palmitoyl-CoA. ATP + Hexadecanoic acid + CoA <=> AMP + Palmitoyl-CoA + Diphosphate (R01280, EC 6.2.1.3). Catalysed by long-chain-fatty-acid---CoA ligase: VFMJ11_0535, VFMJ11_1834, VFMJ11_2368, VFMJ11_2376.
* Acyl-[acyl-carrier protein] + Malonyl-[acyl-carrier protein] => 3-Oxoacyl-[acyl-carrier protein]. Acyl-[acyl-carrier protein] + Malonyl-[acyl-carrier protein] <=> 3-Oxoacyl-[acyl-carrier protein] + CO2 + Acyl-carrier protein (R02768, EC 2.3.1.179, 2.3.1.41). Catalysed by 3-oxoacyl-[acyl-carrier-protein] synthase I: VFMJ11_0895, VFMJ11_1826; 3-oxoacyl-[acyl-carrier-protein] synthase II: VFMJ11_0898, fabF.
* 3-Oxoacyl-[acyl-carrier protein] <=> (3R)-3-Hydroxyacyl-[acyl-carrier protein]. (3R)-3-Hydroxyacyl-[acyl-carrier protein] + NADP+ <=> 3-Oxoacyl-[acyl-carrier protein] + NADPH + H+ (R02767, EC 1.1.1.100). Catalysed by 3-oxoacyl-[acyl-carrier protein] reductase: VFMJ11_0897, fabG.
* (3R)-3-Hydroxyacyl-[acyl-carrier protein] <=> trans-2,3-Dehydroacyl-[acyl-carrier protein]. (3R)-3-Hydroxyacyl-[acyl-carrier protein] <=> trans-2,3-Dehydroacyl-[acyl-carrier protein] + H2O (R10208, EC 4.2.1.59). Catalysed by 3-hydroxyacyl-[acyl-carrier protein] dehydratase / trans-2-decenoyl-[acyl-carrier protein] isomerase: fabA; 3-hydroxyacyl-[acyl-carrier-protein] dehydratase: fabZ.
* trans-2,3-Dehydroacyl-[acyl-carrier protein] <=> Acyl-[acyl-carrier protein]. Acyl-[acyl-carrier protein] + NAD+ <=> trans-2,3-Dehydroacyl-[acyl-carrier protein] + NADH + H+ (R01403, EC 1.3.1.9). Catalysed by enoyl-[acyl-carrier protein] reductase / trans-2-enoyl-CoA reductase (NAD+): VFMJ11_0926.
* Hexadecanoyl-[acp] + Malonyl-[acyl-carrier protein] => 3-Oxostearoyl-[acp]. Hexadecanoyl-[acp] + Malonyl-[acyl-carrier protein] <=> 3-Oxostearoyl-[acp] + Acyl-carrier protein + CO2 (R07762, EC 2.3.1.179, 2.3.1.41). Catalysed by 3-oxoacyl-[acyl-carrier-protein] synthase I: VFMJ11_0895, VFMJ11_1826; 3-oxoacyl-[acyl-carrier-protein] synthase II: VFMJ11_0898, fabF.
* 3-Oxostearoyl-[acp] <=> (3R)-3-Hydroxyoctadecanoyl-[acyl-carrier protein]. 3-Oxostearoyl-[acp] + NADPH + H+ <=> (3R)-3-Hydroxyoctadecanoyl-[acyl-carrier protein] + NADP+ (R07763, EC 1.1.1.100). Catalysed by 3-oxoacyl-[acyl-carrier protein] reductase: VFMJ11_0897, fabG.
* (3R)-3-Hydroxyoctadecanoyl-[acyl-carrier protein] <=> (2E)-Octadecenoyl-[acp]. (3R)-3-Hydroxyoctadecanoyl-[acyl-carrier protein] <=> (2E)-Octadecenoyl-[acp] + H2O (R07764, EC 2.3.1.-, 4.2.1.-). Catalysed by 3-hydroxyacyl-[acyl-carrier-protein] dehydratase: fabZ.
* trans-Dec-2-enoyl-[acp] <=> cis-Dec-3-enoyl-[acp] (R07639, EC 5.3.3.14). Catalysed by 3-hydroxyacyl-[acyl-carrier protein] dehydratase / trans-2-decenoyl-[acyl-carrier protein] isomerase: fabA.
* Long-chain fatty acid => Long-chain acyl-CoA. ATP + Long-chain fatty acid + CoA <=> AMP + Diphosphate + Long-chain acyl-CoA (R00390, EC 6.2.1.3). Catalysed by long-chain-fatty-acid---CoA ligase: VFMJ11_0535, VFMJ11_1834, VFMJ11_2368, VFMJ11_2376.

[Other genes on the map]
* VFMJ11_0884: acyl carrier protein [K02078]
* VFMJ11_0885: acyl carrier protein [K02078]
* acpP (VFMJ11_1866): acyl carrier protein [K02078]

[Modules complete in this genome]
* beta-Oxidation, acyl-CoA synthesis (M00086)
* Fatty acid biosynthesis, initiation (M00082)
* Fatty acid biosynthesis, elongation (M00083)
